Lactobacillus melliventris strain Hma8 (Tjmoutinho/Lactobacillus): Glycine, serine and threonine metabolism
Organism: Lactobacillus melliventris
7 reactions and 5 genes.
The model file names no subsystems; reactions are grouped by the subsystem or pathway that their identifiers have in BiGG, VMH, KEGG or MetaCyc, so a group may be only a fragment of its pathway.

reaction | equation | compartment | EC | gene rule | PMID
rxn00337_c: ATP:L-aspartate 4-phosphotransferase | ATP + L-Aspartate ⇌ ADP + 4-Phospho-L-aspartate | cytosol | 2.7.2.4 | 1218507_._3_._peg_._1987 | -
rxn01643_c: L-Aspartate-4-semialdehyde:NADP+ oxidoreductase (phosphorylating) | NADPH + H+ + 4-Phospho-L-aspartate → NADP + Phosphate + L-Aspartate4-semialdehyde | cytosol | 1.2.1.11 | 1218507_._3_._peg_._1979 or 1218507_._3_._peg_._1979 | -
rxn12191_c: rxn12191 | NADP + Choline ⇌ NADPH + H+ + Betaine aldehyde | cytosol | 1.1.1.-, 1.1.1.1 | 1218507_._3_._peg_._1945 | -
rxn10770_c: choline dehydrogenase | NAD + Choline ⇌ NADH + H+ + Betaine aldehyde | cytosol | 1.1.1.1 | 1218507_._3_._peg_._1945 | -
rxn01101_c: 3-Phospho-D-glycerate:NAD+ 2-oxidoreductase | NAD + 3-Phosphoglycerate ⇌ NADH + H+ + 3-Phosphonooxypyruvate | cytosol | 1.1.1.95 | 1218507_._3_._peg_._214 or 1218507_._3_._peg_._595 | -
rxn00270_c: S-Adenosyl-L-methionine:glycine N-methyltransferase | S-Adenosyl-homocysteine + H+ + Sarcosine → S-Adenosyl-L-methionine + Glycine | cytosol | 2.1.1.156, 2.1.1.162, 2.1.1.20 | - | -
rxn00692_c: 5,10-Methylenetetrahydrofolate:glycine hydroxymethyltransferase | L-Serine + Tetrahydrofolate → H2O + Glycine + 5-10-Methylenetetrahydrofolate | cytosol | 2.1.2.1 | - | -

Genes: 1218507_._3_._peg_._1987, 1218507_._3_._peg_._1979, 1218507_._3_._peg_._1945, 1218507_._3_._peg_._214, 1218507_._3_._peg_._595